MapMan bin: Chromatin organisation > post-translational histone modification > histone lysine methylation > AOD group histone demethylase activities
Species: Tarenaya hassleriana
Database: MapMan bin assignment (PLAZA 5.0)
Identifier: 12.3.3.7
Parent bin: Chromatin organisation > post-translational histone modification > histone lysine methylation
Child terms with annotated genes: Chromatin organisation > post-translational histone modification > histone lysine methylation > AOD group histone demethylase activities > lysine-specific demethylase (LDL/KDM1) (3)

Chromatin organisation > post-translational histone modification > histone lysine methylation > AOD group histone demethylase activities > lysine-specific demethylase (LDL/KDM1) (3):
THA.LOC104810351, THA.LOC104813169, THA.LOC104816428
